Terpenoid backbone biosynthesis - Candidatus Methylopumilus rimovensis
KEGG pathway mrk00900
Organism: Candidatus Methylopumilus rimovensis (Prokaryotes > Bacteria > Betaproteobacteria > Methylopumilus)
Projected from a reference pathway through KEGG orthologs, so not all of it need apply to this organism.
Only part of this genome's gene assignments is listed here.
Class: Metabolism > Metabolism of terpenoids and polyketides

C10-C20 isoprenoid biosynthesis, bacteria (module M00364, partly present):
1) Dimethylallyl diphosphate + Isopentenyl diphosphate => Geranyl diphosphate. Dimethylallyl diphosphate + Isopentenyl diphosphate <=> Diphosphate + Geranyl diphosphate (R01658, EC 2.5.1.1). Catalysed by farnesyl diphosphate synthase: FIT61_04985.
2) Geranyl diphosphate + Isopentenyl diphosphate => trans,trans-Farnesyl diphosphate. Geranyl diphosphate + Isopentenyl diphosphate <=> Diphosphate + trans,trans-Farnesyl diphosphate (R02003, EC 2.5.1.10). Catalysed by farnesyl diphosphate synthase: FIT61_04985.
3) trans,trans-Farnesyl diphosphate + Isopentenyl diphosphate => Geranylgeranyl diphosphate. Reaction R02061.

Further reactions:
* 4-(Cytidine 5'-diphospho)-2-C-methyl-D-erythritol => 2-Phospho-4-(cytidine 5'-diphospho)-2-C-methyl-D-erythritol. 4-(Cytidine 5'-diphospho)-2-C-methyl-D-erythritol + ATP <=> 2-Phospho-4-(cytidine 5'-diphospho)-2-C-methyl-D-erythritol + ADP (R05634, EC 2.7.1.148). Catalysed by 4-diphosphocytidyl-2-C-methyl-D-erythritol kinase: ispE (FIT61_01850).
* 2-C-Methyl-D-erythritol 2,4-cyclodiphosphate => 1-Hydroxy-2-methyl-2-butenyl 4-diphosphate. 2-C-Methyl-D-erythritol 2,4-cyclodiphosphate + 2 Reduced ferredoxin <=> 1-Hydroxy-2-methyl-2-butenyl 4-diphosphate + H2O + 2 Oxidized ferredoxin (R08689, EC 1.17.7.1). Catalysed by (E)-4-hydroxy-3-methylbut-2-enyl-diphosphate synthase: ispG (FIT61_02825).
* 2-C-Methyl-D-erythritol 2,4-cyclodiphosphate => 1-Hydroxy-2-methyl-2-butenyl 4-diphosphate. 1-Hydroxy-2-methyl-2-butenyl 4-diphosphate + H2O + Oxidized flavodoxin <=> 2-C-Methyl-D-erythritol 2,4-cyclodiphosphate + Reduced flavodoxin (R10859, EC 1.17.7.3). Catalysed by (E)-4-hydroxy-3-methylbut-2-enyl-diphosphate synthase: ispG.
* 1-Hydroxy-2-methyl-2-butenyl 4-diphosphate => Isopentenyl diphosphate. 1-Hydroxy-2-methyl-2-butenyl 4-diphosphate + 2 Reduced ferredoxin + 2 H+ <=> Isopentenyl diphosphate + 2 Oxidized ferredoxin + H2O (R05884, EC 1.17.7.4). Catalysed by 4-hydroxy-3-methylbut-2-en-1-yl diphosphate reductase: ispH (FIT61_00605).
* 1-Hydroxy-2-methyl-2-butenyl 4-diphosphate => Dimethylallyl diphosphate. Dimethylallyl diphosphate + 2 Oxidized ferredoxin + H2O <=> 1-Hydroxy-2-methyl-2-butenyl 4-diphosphate + 2 Reduced ferredoxin + 2 H+ (R08210, EC 1.17.7.4). Catalysed by 4-hydroxy-3-methylbut-2-en-1-yl diphosphate reductase: ispH.
* trans,trans-Farnesyl diphosphate => di-trans,poly-cis-Undecaprenyl diphosphate. trans,trans-Farnesyl diphosphate + 8 Isopentenyl diphosphate <=> di-trans,poly-cis-Undecaprenyl diphosphate + 8 Diphosphate (R06447, EC 2.5.1.31). Catalysed by undecaprenyl diphosphate synthase: uppS (FIT61_03415).
